Prephenate biosynthesis in Natranaerovirga pectinivora

Class: Metabolic intermediate biosynthesis. Proteins placed by automatic annotation (unreviewed entries).

Sub-pathway: prephenate from chorismate
Step 1 of 1: chorismate mutase (EC 5.4.99.5). Genes: EDC18_104153 (A0A4R3MKM1)
  chorismate = prephenate [RHEA:13897]
